A KEGG organism pathway
Organism: Chionomys nivalis (European snow vole) (Eukaryotes > Animals > Mammals > Rodents)
Projected from a reference pathway through KEGG orthologs, so not all of it need apply to this organism.
Only part of this genome's gene assignments is listed here.

[Interactions and regulation (reference wiring, genes placed by orthology)]
  L-Adrenaline activates Adrb1/Adrb2.
  Adrb1/Adrb2 activates 130881613 [GNAS].
  130881613 [GNAS] activates Adcy5/Adcy6.
  Adcy5/Adcy6 activates 3',5'-Cyclic AMP.
  3',5'-Cyclic AMP activates Prkaca/Prkacb.
  Prkaca/Prkacb activates Creb1 and Kcnma1.
  L-Noradrenaline activates Adrb1/Adrb2.
  Prostaglandin E2 activates Ptger2/Ptger4.
  Ptger2/Ptger4 activates 130881613 [GNAS].
  Adenosine activates Adora1.
  Adora1 activates Gnai1/Gnai2/Gnai3.
  Gnai1/Gnai2/Gnai3 inhibits Adcy5/Adcy6.
  Adcyap1 activates Adcyap1r1.
  Adcyap1r1 activates 130881613 [GNAS].
  Calcium cation inhibits Adcy5/Adcy6.
  Edn1 activates Ednra.
  Ednra activates 130879335 [GNAQ].
  Ednra inhibits Kcnj2.
  130879335 [GNAQ] activates Plcb3 group (Plcb3, Plcb4, Plcb1, Plcb2).
  Plcb3 group activates D-myo-Inositol 1,4,5-trisphosphate.
  D-myo-Inositol 1,4,5-trisphosphate activates Itpr1/Itpr2.
  Agtr1/130885854 [AGTR1] activates Angiotensin II.
  Agtr1/130885854 [AGTR1] activates 130879335 [GNAQ].
  Calcium cation activates Pde1a/Pde1c/Pde1b and 130873132 [CALM].
  130873132 [CALM] activates Ppp3cb group (Ppp3cb, Ppp3cc, Ppp3ca, Ppp3r1, Ppp3r2).
  Nitric oxide activates Gucy1a1 group (Gucy1a1, Gucy1a2, Gucy1b1, 130885256 [GUCY1B]).
  Gucy1a1 group activates 3',5'-Cyclic GMP.
  3',5'-Cyclic GMP inhibits Pde3a.
  Nppa activates Npr1.
  Npr1 activates 3',5'-Cyclic GMP.

[Genes]
  Ctsb (130884970): cathepsin B [K01363; EC 3.4.22.1]
  130873132: calmodulin-1-like [K02183]
  Adrb1 (130879022): adrenergic receptor beta-1 [K04141]
  Adrb2 (130886754): adrenergic receptor beta-2 [K04142]
  Agtr1 (130865968): angiotensin II receptor type 1 [K04166]
  130885854: angiotensin II receptor type 1 [K04166]
  Ednra (130863682): endothelin receptor type A [K04197]
  Ptger2 (130885040): prostaglandin E receptor 2 [K04259]
  Ptger4 (130887330): prostaglandin E receptor 4 [K04261]
  Adora1 (130874312): adenosine receptor A1 [K04265]
  Prkaca (130863702): protein kinase A [K04345; EC 2.7.11.11]
  Prkacb (130889394): protein kinase A [K04345; EC 2.7.11.11]
  Ppp3cb (130884637): serine/threonine-protein phosphatase 2B catalytic subunit [K04348; EC 3.1.3.16]
  Ppp3cc (130884848): serine/threonine-protein phosphatase 2B catalytic subunit [K04348; EC 3.1.3.16]
  Ppp3ca (130889384): serine/threonine-protein phosphatase 2B catalytic subunit [K04348; EC 3.1.3.16]
  Adcyap1r1 (130870167): pituitary adenylate cyclase-activating polypeptide type I receptor [K04587]
  Gnai1 (130866963): guanine nucleotide-binding protein G(i) subunit alpha [K04630]
  Gnai2 (130872781): guanine nucleotide-binding protein G(i) subunit alpha [K04630]
  Gnai3 (130890223): guanine nucleotide-binding protein G(i) subunit alpha [K04630]
  130881613: guanine nucleotide-binding protein G(s) subunit alpha [K04632]
  130879335: guanine nucleotide-binding protein G(q) subunit alpha [K04634]
  Cacna1c (130876870): voltage-dependent calcium channel L type alpha-1C [K04850]
  Cacna1d (130875164): voltage-dependent calcium channel L type alpha-1D [K04851]
  Cacna1f (130868045): voltage-dependent calcium channel L type alpha-1F [K04853]
  Cacna1s (130874212): voltage-dependent calcium channel L type alpha-1S [K04857]
  Kcnma1 (130884923): potassium large conductance calcium-activated channel subfamily M alpha member 1 [K04936]
  Itpr1 (130869356): inositol 1,4,5-triphosphate receptor type 1 [K04958]
  Itpr2 (130888731): inositol 1,4,5-triphosphate receptor type 2 [K04959]
  Kcnj2 (130878555): potassium inwardly-rectifying channel subfamily J member 2 [K04996]
  Adcyap1 (130866987): pituitary adenylate cyclase-activating polypeptide [K05262]
  Plcb3 (130879697): phosphatidylinositol phospholipase C, beta [K05858; EC 3.1.4.11]
  Plcb4 (130881153): phosphatidylinositol phospholipase C, beta [K05858; EC 3.1.4.11]
  Plcb1 (130881178): phosphatidylinositol phospholipase C, beta [K05858; EC 3.1.4.11]
  Plcb2 (130881701): phosphatidylinositol phospholipase C, beta [K05858; EC 3.1.4.11]
  Creb1 (130864321): cyclic AMP-responsive element-binding protein 1 [K05870]
  Ppp3r1 (130875918): serine/threonine-protein phosphatase 2B regulatory subunit [K06268]
  Ppp3r2 (130888193): serine/threonine-protein phosphatase 2B regulatory subunit [K06268]
  Adcy5 (130871078): adenylate cyclase 5 [K08045; EC 4.6.1.1]
  Adcy6 (130888520): adenylate cyclase 6 [K08046; EC 4.6.1.1]
  Agt (130863902): angiotensinogen [K09821]
  Gucy1a1 (130865995): guanylate cyclase soluble subunit alpha [K12318; EC 4.6.1.2]
  Gucy1a2 (130872822): guanylate cyclase soluble subunit alpha [K12318; EC 4.6.1.2]
  Gucy1b1 (130865929): guanylate cyclase soluble subunit beta [K12319; EC 4.6.1.2]
  130885256: guanylate cyclase soluble subunit beta [K12319; EC 4.6.1.2]
  Npr1 (130889795): atrial natriuretic peptide receptor 1 [K12323; EC 4.6.1.2]
  Nppa (130884438): natriuretic peptide A [K12334]
  Pde1a (130864405): calcium/calmodulin-dependent 3',5'-cyclic nucleotide phosphodiesterase [K13755; EC 3.1.4.17]
  Pde1c (130869994): calcium/calmodulin-dependent 3',5'-cyclic nucleotide phosphodiesterase [K13755; EC 3.1.4.17]
  Pde1b (130888460): calcium/calmodulin-dependent 3',5'-cyclic nucleotide phosphodiesterase [K13755; EC 3.1.4.17]
  Orai1 (130872086): calcium release-activated calcium channel protein 1 [K16056]
  Edn1 (130885888): endothelin-1 [K16366]
  Pde3a (130883486): cGMP-inhibited 3',5'-cyclic phosphodiesterase A [K19021; EC 3.1.4.17]
  Prkg2 (130876450): cGMP-dependent protein kinase 2 [K19477; EC 2.7.11.12]

The pathway described above: Renin secretion - Chionomys nivalis (European snow vole)
KEGG pathway cnl04924
Class: Organismal Systems > Endocrine system
